A KEGG organism pathway
Organism: Planococcus shixiaomingii (Prokaryotes > Bacteria > Bacilli > Planococcus)
The steps and any description are KEGG's general ones. This genome's genes are matched to them by orthology.
Only part of this genome's gene assignments is listed here.

Genes
cysE (QWY21_00525): (GenBank) serine O-acetyltransferase [K00640; EC 2.3.1.30]
QWY21_14030: MraY family glycosyltransferase [K02851; EC 2.7.8.33, 2.7.8.35]

Name of this pathway: Exopolysaccharide biosynthesis - Planococcus shixiaomingii
KEGG pathway pshx00543
Class: Metabolism > Glycan biosynthesis and metabolism
